Organism: Secale cereale
Source: MapMan bin assignment (PLAZA 5.0)

Genes assigned to this bin (6):
GWHGASIY000473, GWHGASIY001962, GWHGASIY001974, GWHGASIY027842, GWHGASIY027846, GWHGASIY041615

MapMan bin: Cell cycle organisation > DNA replication > preinitiation > helicase auxiliary factor (CDT1)
Identifier: 13.2.1.3
Parent bin: Cell cycle organisation > DNA replication > preinitiation
